Organism: Brevibacillus fluminis. Proteins placed by automatic annotation (unreviewed entries).

Sub-pathway: UMP from uracil
Step 1 of 1: uracil phosphoribosyltransferase (EC 2.4.2.9). Genes: upp (EDM56_24540, A0A3M8D4A8)
  UMP + diphosphate = 5-phospho-alpha-D-ribose 1-diphosphate + uracil [RHEA:13017]

Sub-pathway: UMP from uridine
Step 1 of 1: uridine/cytidine kinase (EC 2.7.1.48). Genes: udk (EDM56_09160, A0A3M8DR84)
  cytidine + ATP = CMP + ADP + H(+) [RHEA:24674]
  uridine + ATP = UMP + ADP + H(+) [RHEA:16825]

Pathway: UMP biosynthesis via salvage pathway (pyrimidine metabolism) in Brevibacillus fluminis.
